L-cysteine biosynthesis in Candidatus Thiothrix singaporensis

Class: Amino-acid biosynthesis. Proteins placed by automatic annotation (unreviewed entries).

Sub-pathway: L-cysteine from L-serine
Step 2 of 2: cysteine synthase (EC 2.5.1.47). Genes: cysM (HZT40_06050, A0A7L6AQ78)
  O-acetyl-L-serine + hydrogen sulfide = L-cysteine + acetate [RHEA:14829]
Step 2 of 2: cysteine synthase (EC 2.5.1.47); cystathionine beta-synthase (EC 4.2.1.22). Genes: HZT40_07285 (A0A7L6AR40)
  O-acetyl-L-serine + hydrogen sulfide = L-cysteine + acetate [RHEA:14829]
  L-homocysteine + L-serine = L,L-cystathionine + H2O [RHEA:10112]
